A KEGG organism pathway
Organism: Anopheles albimanus (Eukaryotes > Animals > Insects > Diptera)
The steps and any description are KEGG's general ones. This genome's genes are matched to them by orthology.

Interactions and regulation (reference wiring, genes placed by orthology):
* Key: -> activation, -| inhibition, => induced expression, =| repressed expression, --- binding, -+- dissociation, ..> indirect effect, -/- lost interaction, ... state change.
* tsl -> 118457977 [TRK]
* 118457971 [KEK1] -| Egfr
* Egfr -> Shc; dos
* Shc -> Sos
* Sos -> Ras85D
* Ras85D -> 118467124 [BRAF]
* 118467124 [BRAF] --- 14-3-3zeta
* 118467124 [BRAF] phosphorylates Dsor1
* Dsor1 phosphorylates rl
* rl -| gro/118467941 [GRO] (phosphorylation)
* gro/118467941 [GRO] =| tll; hkb
* vap -| Ras85D
* 118465875 [KRN] -> Egfr
* csw -> drk; dos
* drk -> dos; Sos
* RasGAP1 -| Ras85D
* mts dephosphorylates 118467124 [BRAF]
* msk -> rl
* sina --- ebi
* sina -> eff/118456592 [UBE2D]
* raw -| Jra
* Jra => dpp; chic
* Mtl group (Mtl, Rac1, RhoL, 118463369 [RAC1]) -> msn; 118459334 [MAP3K9]
* msn phosphorylates 118459334 [MAP3K9] and Tak1
* msn --- Traf6
* Traf6 --- Tak1
* Tak1 phosphorylates 118456791 [MAP2K4]
* 118456791 [MAP2K4] phosphorylates bsk/118461839 [JNK]
* bsk/118461839 [JNK] phosphorylates Jra
* alph -| 118459334 [MAP3K9]; Tak1 (dephosphorylation)
* Cka --- bsk/118461839 [JNK]; Jra
* CYLD -> Traf6
* Mekk1 phosphorylates lic
* lic phosphorylates 118462892 [P38]
* 118462892 [P38] phosphorylates Atf-2 and Mef2
* 118462892 [P38] => bi (indirect effect)
* Atf-2 => Duox
* Mef2 => Sod2
* Ask1 phosphorylates lic
* Tak1 phosphorylates lic
* 118459334 [MAP3K9] phosphorylates lic
* dpp -> tkv
* tkv ..> 118462892 [P38]

Genes:
* tsl (118461341): torso-like protein [K12377]
* 118457977: protein trunk-like [K20226]
* 118465875: uncharacterized protein LOC118465875 [K16691]
* Egfr (118460471): epidermal growth factor receptor-like isoform X1 [K04361; EC 2.7.10.1]
* 118457971: uncharacterized protein LOC118457971 [K20230]
* boss (118458453): protein bride of sevenless-like [K04623]
* Shc (118463655): SHC-transforming protein 1-like [K06279]
* drk (118467018): growth factor receptor-bound protein 2 [K04364]
* dos (118463554): protein daughter of sevenless-like isoform X1 [K20231]
* csw (118459894): tyrosine-protein phosphatase non-receptor type 11-like isoform X1 [K07293; EC 3.1.3.48]
* Sos (118458740): protein son of sevenless-like isoform X1 [K03099]
* Ras85D (118460069): ras-like protein 1 [K07827]
* vap (118459604): ras GTPase-activating protein 1-like [K04352]
* RasGAP1 (118468960): GTPase-activating protein-like isoform X1 [K12380]
* 118467124: raf homolog serine/threonine-protein kinase Raf-like isoform X1 [K04365; EC 2.7.11.1]
* 14-3-3zeta (118465316): 14-3-3 protein zeta isoform X1 [K16197]
* mts (118457175): serine/threonine-protein phosphatase PP2A [K04382; EC 3.1.3.16]
* Dsor1 (118468867): dual specificity mitogen-activated protein kinase kinase dSOR1-like [K04368; EC 2.7.12.2]
* rl (118467663): mitogen-activated protein kinase 1-like [K04371; EC 2.7.11.24]
* msk (118463314): importin-7-like [K20223]
* tll (118459105): protein tailless-like [K08545]
* gro (118458685): protein groucho-like isoform X1 [K04497]
* 118467941: protein groucho-like [K04497]
* hkb (118457460): Krueppel-like factor 17 [K12379]
* edl (118464425): uncharacterized protein LOC118464425 [K20232]
* emb (118458363): exportin-1-like [K14290]
* sina (118466282): E3 ubiquitin-protein ligase sina [K04506; EC 2.3.2.27]
* ebi (118458422): F-box-like/WD repeat-containing protein TBL1X [K04508]
* eff (118464308): ubiquitin-conjugating enzyme E2-17 kDa [K06689; EC 2.3.2.23]
* 118456592: ubiquitin-conjugating enzyme E2-17 kDa-like [K06689; EC 2.3.2.23]
* 118466479: tyrosine-protein kinase Src42A-like [K08892; EC 2.7.10.2]
* Src64B (118466358): tyrosine-protein kinase Src64B-like [K05704; EC 2.7.10.2]
* Btk29A (118460865): tyrosine-protein kinase Btk29A-like isoform X1 [K07364; EC 2.7.10.2]
* msn (118466758): serine/threonine-protein kinase mig-15-like isoform X1 [K08840; EC 2.7.11.1]
* 118463369: ras-like GTP-binding protein RhoL [K04392]
* Mtl (118456187): ras-related C3 botulinum toxin substrate 1-like [K04392]
* Rac1 (118466550): ras-related protein Rac1-like [K04392]
* RhoL (118460834): ras-like GTP-binding protein RhoL [K04392]
* Traf6 (118459068): TNF receptor-associated factor 6-like [K03175; EC 2.3.2.27]
* CYLD (118460558): uncharacterized protein LOC118460558 isoform X1 [K08601; EC 3.4.19.12]
* 118459334: mitogen-activated protein kinase kinase kinase 9-like isoform X1 [K04417; EC 2.7.11.25]
* Tak1 (118457548): mitogen-activated protein kinase kinase kinase 7-like [K04427; EC 2.7.11.25]
* alph (118456204): protein phosphatase 1B-like [K04461; EC 3.1.3.16]
* 118456791: dual specificity mitogen-activated protein kinase kinase 4-like [K04430; EC 2.7.12.2]
* 118461839: stress-activated protein kinase JNK-like isoform X1 [K04440; EC 2.7.11.24]
* bsk (118461841): stress-activated protein kinase JNK isoform X1 [K04440; EC 2.7.11.24]
* Cka (118469006): striatin-4-like [K17608]
* Jra (118466810): transcription factor AP-1-like [K04448]
* raw (118461533): uncharacterized protein LOC118461533 isoform X1 [K20235]
* dpp (118457608): protein decapentaplegic-like [K04662]
* chic (118467305): profilin [K05759]
* tkv (118460806): bone morphogenetic protein receptor type-1B-like isoform X1 [K13578; EC 2.7.11.30]
* Mekk1 (118461596): mitogen-activated protein kinase kinase kinase 4-like isoform X1 [K04428; EC 2.7.11.25]
* Ask1 (118468504): mitogen-activated protein kinase kinase kinase 15-like isoform X1 [K04426; EC 2.7.11.25]
* lic (118463072): dual specificity mitogen-activated protein kinase kinase 6-like [K04432; EC 2.7.12.2]
* 118462892: mitogen-activated protein kinase p38b-like isoform X1 [K04441; EC 2.7.11.24]
* Atf-2 (118460934): cyclic AMP-dependent transcription factor ATF-2-like [K04450]
* Duox (118460842): dual oxidase-like [K13411; EC 1.6.3.1, 1.11.1.-]
* bi (118463202): optomotor-blind protein-like isoform X1 [K10176]
* Mef2 (118466606): myocyte-specific enhancer factor 2-like isoform X1 [K09260]
* Sod2 (118466057): superoxide dismutase [Mn], mitochondrial-like [K04564; EC 1.15.1.1]

Name of this pathway: MAPK signaling pathway - fly - Anopheles albimanus
KEGG pathway aali04013
Class: Environmental Information Processing > Signal transduction

The mitogen-activated protein kinase (MAPK) signaling cascades that are highly conserved from yeast to mammals use protein phosphorylation to convey signals intracellularly, and play a crucial role in mitosis, apoptosis, motility and metabolism. In fruit fly, three major classes of MAPK pathways have been distinguished with little or no redundancy, including extracellular signal-regulated kinase (ERK) / Rolled, c-Jun N-terminal kinase (JNK) / Bsk, and p38 kinase. Signals from growth factors or mitogens are dominantly transduced by the ERK pathway, whereas the JNK and p38 pathways are activated mostly by environmental stresses. The MAPK signaling cascades are typically linked to regulation of gene expression, because transcription factors are often the targets of regulatory phosphorylation events.
